A KEGG organism pathway
Organism: Bison bison bison (American bison) (Eukaryotes > Animals > Mammals > Artiodactyla)
Derived from the reference map by orthology, which does not show that the pathway is active here.

Interactions and regulation (reference wiring, genes placed by orthology)
Key: -> activation, -| inhibition, => induced expression, =| repressed expression, --- binding, -+- dissociation, ..> indirect effect, -/- lost interaction, ... state change.
L-Leucine -| SESN2
SESN2 -| MIOS group (MIOS, SEH1L, WDR24, WDR59, SEC13)
MIOS group -| DEPDC5/NPRL2/NPRL3
DEPDC5/NPRL2/NPRL3 -| RRAGA/105000002 [RRAGA_B]/105002895 [RRAGA_B]
RRAGA/105000002 [RRAGA_B]/105002895 [RRAGA_B] --- RRAGD/RRAGC/104987167 [RRAGC_D]
L-Arginine -| CASTOR1
CASTOR1 -| MIOS group
CASTOR1 --- CASTOR2/104989283 [CASTOR2]
SLC7A5 --- SLC3A2
AMP -> PRKAA1/PRKAA2
PRKAA1/PRKAA2 -> the complex of TSC1/104985533 [TSC2] + TBC1D7 (phosphorylation)
PRKAA1/PRKAA2 -| MTOR (phosphorylation)
the complex of TSC1/104985533 [TSC2] + TBC1D7 -| RHEB
RHEB -> MTOR
MTOR --- MLST8; TELO2; RPTOR; TTI1
MTOR -> CLIP1; GRB10; LPIN3/LPIN2/LPIN1; RPS6KB2/RPS6KB1 (phosphorylation)
MTOR -| ULK1/ULK2; EIF4EBP1 (phosphorylation)
TELO2 --- TTI1
EIF4EBP1 -| EIF4E2/EIF4E1B/EIF4E
RPS6KB2/RPS6KB1 -> EIF4B; RPS6 (phosphorylation)
the complex of STK11 + STRADA/STRADB + CAB39L/CAB39 -> PRKAA1/PRKAA2 (phosphorylation)
SLC38A9 -> LAMTOR1 group (LAMTOR1, LAMTOR2, LAMTOR3, LAMTOR4, LAMTOR5)
LAMTOR1 group -> the complex of RRAGA/105000002 [RRAGA_B]/105002895 [RRAGA_B] + RRAGD/RRAGC/104987167 [RRAGC_D]
the complex of RRAGA/105000002 [RRAGA_B]/105002895 [RRAGA_B] + RRAGD/RRAGC/104987167 [RRAGC_D] -> MTOR
ATP6V1A group (ATP6V1A, ATP6V1B1, ATP6V1B2, ATP6V1C2, ATP6V1C1, ATP6V1D, ATP6V1E2, ATP6V1E1, ATP6V1F, ATP6V1G3, ATP6V1G1, ATP6V1H, 104989294 [ATPeV1G]) -> LAMTOR1 group
FNIP1/FNIP2 --- FLCN
the complex of FLCN + FNIP1/FNIP2 -> the complex of RRAGA/105000002 [RRAGA_B]/105002895 [RRAGA_B] + RRAGD/RRAGC/104987167 [RRAGC_D]
SKP2 -| RRAGA/105000002 [RRAGA_B]/105002895 [RRAGA_B] (ubiquitination)
RNF152 -| RRAGA/105000002 [RRAGA_B]/105002895 [RRAGA_B] (ubiquitination)
WNT1 group (WNT1, WNT2B, WNT2, WNT3, WNT3A, WNT4, WNT5B, WNT5A, WNT6, WNT7A, WNT8A, WNT8B, WNT9B, WNT9A, WNT10B, WNT10A, WNT11, WNT16) -> the complex of FZD1 group (FZD1, FZD7, FZD2, FZD3, FZD4, FZD8, FZD5, FZD6, FZD10, FZD9) + LRP5/LRP6
the complex of FZD1 group + LRP5/LRP6 -> DVL2/DVL1/DVL3
DVL2/DVL1/DVL3 -| GSK3B
GSK3B -> the complex of TSC1/104985533 [TSC2] + TBC1D7 (phosphorylation)
TNF -> TNFRSF1A
TNFRSF1A -> IKBKB
IKBKB -| the complex of TSC1/104985533 [TSC2] + TBC1D7 (phosphorylation)
FZD1 group --- LRP5/LRP6
DDIT4 -> the complex of TSC1/104985533 [TSC2] + TBC1D7
DEPTOR -| MTOR
PTEN -| Phosphatidylinositol-3,4,5-trisphosphate (phosphorylation)
Phosphatidylinositol-3,4,5-trisphosphate -> PDPK1
PDPK1 -> AKT2 group (AKT2, 104986245 [AKT], 104989637 [AKT], 105003597 [AKT]) (phosphorylation)
AKT2 group -> CHUK
AKT2 group -| AKT1S1; the complex of TSC1/104985533 [TSC2] + TBC1D7 (phosphorylation)
AKT1S1 -| RPTOR; MTOR
CHUK -> MTOR (phosphorylation)
MTOR --- RICTOR
MTOR -> RHOA; PRKCA/PRKCB/PRKCG; SGK1 (phosphorylation)
RICTOR --- MAPKAP1; PRR5L/PRR5
IGF1 -> IGF1R/INSR
IGF1R/INSR -> GRB2; IRS1
GRB2 -> SOS2/SOS1
SOS2/SOS1 -> HRAS/KRAS/NRAS
HRAS/KRAS/NRAS -> BRAF/RAF1
BRAF/RAF1 -> MAP2K1/MAP2K2 (phosphorylation)
MAP2K1/MAP2K2 -> MAPK3/104995620 [ERK] (phosphorylation)
MAPK3/104995620 [ERK] -> RPS6KA1/104995534 [RPS6KA]/105005464 [RPS6KA] (phosphorylation)
MAPK3/104995620 [ERK] -| the complex of TSC1/104985533 [TSC2] + TBC1D7 (phosphorylation)
RPS6KA1/104995534 [RPS6KA]/105005464 [RPS6KA] -| the complex of TSC1/104985533 [TSC2] + TBC1D7 (phosphorylation)
IRS1 -> PIK3CD group (PIK3CD, PIK3CA, PIK3CB, PIK3R3, PIK3R1, 104992716 [PIK3R1_2_3]) (phosphorylation)
PIK3CD group -> Phosphatidylinositol-3,4,5-trisphosphate
PIK3CD group -> MTOR (phosphorylation)
GRB10 -| IGF1R/INSR
RPS6KB2/RPS6KB1 -| IRS1 (phosphorylation)

Genes
WNT2B (104981617): protein Wnt-2b isoform X1 [K00182]
WNT2 (104981944): protein Wnt-2 [K00182]
WNT3 (104982954): proto-oncogene Wnt-3 [K00312]
WNT3A (104993835): protein Wnt-3a [K00312]
WNT4 (104981089): protein Wnt-4 isoform X1 [K00408]
WNT5B (104992247): protein Wnt-5b [K00444]
WNT5A (104997262): protein Wnt-5a [K00444]
WNT6 (105003779): protein Wnt-6 [K00445]
WNT7A (105004797): protein Wnt-7a [K00572]
WNT8A (104991829): protein Wnt-8a [K00714]
WNT8B (105002712): protein Wnt-8b [K00714]
PIK3CD (104996058): phosphatidylinositol 4,5-bisphosphate 3-kinase catalytic subunit delta isoform [K00922; EC 2.7.1.153]
PIK3CA (104999978): phosphatidylinositol 4,5-bisphosphate 3-kinase catalytic subunit alpha isoform [K00922; EC 2.7.1.153]
PIK3CB (105001799): phosphatidylinositol 4,5-bisphosphate 3-kinase catalytic subunit beta isoform [K00922; EC 2.7.1.153]
WNT9B (104983013): protein Wnt-9b [K01064]
WNT9A (104993886): protein Wnt-9a [K01064]
PTEN (104987508): phosphatidylinositol 3,4,5-trisphosphate 3-phosphatase and dual-specificity protein phosphatase PTEN isoform X1 [K01110; EC 3.1.3.16, 3.1.3.48, 3.1.3.67]
WNT10B (105001684): protein Wnt-10b [K01357]
WNT10A (105003780): protein Wnt-10a [K01357]
WNT11 (104994092): protein Wnt-11 [K01384]
WNT16 (104987233): protein Wnt-16 [K01558]
ATP6V1H (104987866): V-type proton ATPase subunit H isoform X1 [K02144]
ATP6V1A (104992453): V-type proton ATPase catalytic subunit A [K02145; EC 7.1.2.2]
ATP6V1B1 (104980929): V-type proton ATPase subunit B, kidney isoform [K02147]
ATP6V1B2 (104992530): V-type proton ATPase subunit B, brain isoform [K02147]
ATP6V1C2 (104997360): LOW QUALITY PROTEIN: V-type proton ATPase subunit C 2 [K02148]
ATP6V1C1 (105005478): V-type proton ATPase subunit C 1 [K02148]
ATP6V1D (104993462): V-type proton ATPase subunit D [K02149]
ATP6V1E2 (104987607): V-type proton ATPase subunit E 2 [K02150]
ATP6V1E1 (104992256): V-type proton ATPase subunit E 1 [K02150]
ATP6V1F (104982341): V-type proton ATPase subunit F [K02151]
ATP6V1G3 (104981841): V-type proton ATPase subunit G 3 [K02152]
ATP6V1G1 (104985130): V-type proton ATPase subunit G 1 [K02152]
104989294: V-type H+-transporting ATPase subunit G [K02152]
FZD2 (104982980): frizzled-2 [K02235]
FZD3 (104988831): frizzled-3 [K02329]
DVL2 (104994043): segment polarity protein dishevelled [K02353]
DVL1 (104996096): segment polarity protein dishevelled [K02353]
DVL3 (105000041): segment polarity protein dishevelled [K02353]
FZD4 (104998182): LOW QUALITY PROTEIN: frizzled-4 [K02354]
FZD8 (105003099): frizzled-8 [K02375]
FZD5 (105003847): frizzled-5 [K02375]
FZD6 (105005477): frizzled-6 isoform X1 [K02376]
FZD1 (104988483): LOW QUALITY PROTEIN: frizzled-1 [K02432]
FZD7 (105003836): frizzled-7 [K02432]
104992716: phosphoinositide-3-kinase regulatory subunit alpha/beta/delta [K02649]
PIK3R3 (104994333): phosphatidylinositol 3-kinase regulatory subunit gamma isoform X1 [K02649]
PIK3R1 (104998445): phosphatidylinositol 3-kinase regulatory subunit alpha isoform X1 [K02649]
PRKCA (105000525): protein kinase C alpha type [K02677; EC 2.7.11.13]
HRAS (105003692): GTPase HRas [K02833]
FZD10 (104989558): LOW QUALITY PROTEIN: frizzled-10 [K02842]
FZD9 (104998955): frizzled-9 [K02842]
RPS6 (105000953): 40S ribosomal protein S6 [K02991]
LRP5 (104987060): low density lipoprotein receptor-related protein 5/6 [K03068]
LRP6 (105002167): low density lipoprotein receptor-related protein 5/6 [K03068]
GSK3B (104992483): glycogen synthase kinase-3 beta isoform X1 [K03083; EC 2.7.11.26]
SOS2 (104990277): son of sevenless homolog 2 [K03099]
SOS1 (104999941): son of sevenless homolog 1 isoform X1 [K03099]
TNF (104983770): tumor necrosis factor isoform X1 [K03156]
TNFRSF1A (104992338): tumor necrosis factor receptor superfamily member 1A [K03158]
WNT1 (105001685): proto-oncogene Wnt-1 [K03209]
EIF4B (105001723): eukaryotic translation initiation factor 4B [K03258]
EIF4E2 (104986404): eukaryotic translation initiation factor 4E type 2 isoform X1 [K03259]
EIF4E1B (104993411): eukaryotic translation initiation factor 4E type 1B [K03259]
EIF4E (104994667): eukaryotic translation initiation factor 4E [K03259]
SKP2 (104998552): S-phase kinase-associated protein 2 isoform X1 [K03875]
GRB2 (105000345): growth factor receptor-bound protein 2 isoform X1 [K04364]
BRAF (104999381): serine/threonine-protein kinase B-raf isoform X1 [K04365; EC 2.7.11.1]
RAF1 (105004742): RAF proto-oncogene serine/threonine-protein kinase [K04366; EC 2.7.11.1]
MAP2K1 (104984678): dual specificity mitogen-activated protein kinase kinase 1 isoform X1 [K04368; EC 2.7.12.2]
MAP2K2 (104979900): dual specificity mitogen-activated protein kinase kinase 2 [K04369; EC 2.7.12.2]
LAMTOR3 (104994652): ragulator complex protein LAMTOR3 [K04370]
MAPK3 (104986748): mitogen-activated protein kinase 3 [K04371; EC 2.7.11.24]
104995620: mitogen-activated protein kinase 1 [K04371; EC 2.7.11.24]
RPS6KA1 (104981251): ribosomal protein S6 kinase alpha-1 [K04373; EC 2.7.11.1]
104995534: ribosomal protein S6 kinase alpha-6 [K04373; EC 2.7.11.1]
105005464: ribosomal protein S6 kinase alpha-3 [K04373; EC 2.7.11.1]
104986245: RAC-gamma serine/threonine-protein kinase-like [K04456; EC 2.7.11.1]
104989637: RAC-alpha serine/threonine-protein kinase-like [K04456; EC 2.7.11.1]
AKT2 (104995356): RAC-beta serine/threonine-protein kinase [K04456; EC 2.7.11.1]
105003597: RAC-gamma serine/threonine-protein kinase [K04456; EC 2.7.11.1]
CHUK (105002719): inhibitor of nuclear factor kappa-B kinase subunit alpha isoform X1 [K04467; EC 2.7.11.10]
RHOA (104997209): transforming protein RhoA [K04513]
INSR (104979781): insulin receptor isoform X1 [K04527; EC 2.7.10.1]
RPS6KB2 (104986966): ribosomal protein S6 kinase beta-2 [K04688; EC 2.7.11.1]
RPS6KB1 (105004076): ribosomal protein S6 kinase beta-1 isoform X1 [K04688; EC 2.7.11.1]
IGF1R (104992840): LOW QUALITY PROTEIN: insulin-like growth factor 1 receptor [K05087; EC 2.7.10.1]
IGF1 (104998318): insulin-like growth factor I isoform X1 [K05459]
PDPK1 (104988870): 3-phosphoinositide-dependent protein kinase 1 isoform X1 [K06276; EC 2.7.11.1]
SLC3A2 (104998667): 4F2 cell-surface antigen heavy chain [K06519]
PRKAA1 (104998527): 5'-AMP-activated protein kinase catalytic subunit alpha-1 isoform X1 [K07198; EC 2.7.11.31]
PRKAA2 (105000165): 5'-AMP-activated protein kinase catalytic subunit alpha-2 isoform X1 [K07198; EC 2.7.11.31]
MTOR (104995846): serine/threonine-protein kinase mTOR [K07203; EC 2.7.11.1]
RPTOR (105000418): regulatory-associated protein of mTOR isoform X1 [K07204]
EIF4EBP1 (104987728): eukaryotic translation initiation factor 4E-binding protein 1 [K07205]
TSC1 (105000870): hamartin [K07206]
104985533: tuberous sclerosis 2 [K07207]
RHEB (105001181): GTP-binding protein Rheb [K07208]
IKBKB (104993223): inhibitor of nuclear factor kappa-B kinase subunit beta isoform X1 [K07209; EC 2.7.11.10]
STK11 (104991948): serine/threonine-protein kinase STK11 [K07298; EC 2.7.11.1]
KRAS (105000225): GTPase KRas isoform X1 [K07827]
NRAS (104981582): GTPase NRas [K07828]
MLST8 (104985059): target of rapamycin complex subunit LST8 isoform X1 [K08266]
RICTOR (104998536): rapamycin-insensitive companion of mTOR [K08267]
ULK2 (104990680): serine/threonine-protein kinase ULK2 isoform X1 [K08269; EC 2.7.11.1]
DDIT4 (104997486): DNA damage-inducible transcript 4 protein [K08270]
STRADA (105000503): STE20-related kinase adapter protein alpha [K08271]
CAB39L (104985496): calcium binding protein 39 [K08272]
CAB39 (104986426): calcium binding protein 39 [K08272]
FLCN (104990654): folliculin [K09594]
CLIP1 (104989599): CAP-Gly domain-containing linker protein 1 [K10421]
TELO2 (104996897): telomere length regulation protein TEL2 homolog [K11137]
SGK1 (104991686): serine/threonine-protein kinase Sgk1 isoform X1 [K13302; EC 2.7.11.1]
SLC7A5 (104996595): large neutral amino acids transporter small subunit 1 [K13780]
SEC13 (105004723): protein SEC13 homolog [K14004]
SEH1L (105002477): nucleoporin SEH1 [K14299]
SLC38A9 (104998384): putative sodium-coupled neutral amino acid transporter 9 isoform X1 [K14995]
RNF152 (104999277): E3 ubiquitin-protein ligase RNF152 [K15705; EC 2.3.2.27]
LPIN3 (104980444): phosphatidate phosphatase LPIN3 isoform X1 [K15728; EC 3.1.3.4]
LPIN2 (104983291): phosphatidate phosphatase LPIN2 isoform X1 [K15728; EC 3.1.3.4]
LPIN1 (104997369): phosphatidate phosphatase LPIN1 isoform X1 [K15728; EC 3.1.3.4]
IRS1 (104986454): insulin receptor substrate 1 [K16172]
AKT1S1 (104995737): proline-rich AKT1 substrate 1 [K16184]
105000002: Ras-related GTP-binding protein A/B [K16185]
RRAGA (105000948): ras-related GTP-binding protein A [K16185]
105002895: Ras-related GTP-binding protein A/B [K16185]
RRAGD (104984780): ras-related GTP-binding protein D isoform X1 [K16186]
104987167: Ras-related GTP-binding protein C/D [K16186]
RRAGC (105004997): ras-related GTP-binding protein C [K16186]
LAMTOR5 (104981652): ragulator complex protein LAMTOR5 [K16344]
STRADB (105003658): STE20-related kinase adapter protein beta [K17532]
PRKCB (104986737): protein kinase C beta type [K19662; EC 2.7.11.13]
PRKCG (105000236): protein kinase C gamma type [K19663; EC 2.7.11.13]
GRB10 (104981811): growth factor receptor-bound protein 10 [K20064]
SESN2 (104981262): sestrin 2 [K20394]
TBC1D7 (104995054): TBC1 domain family member 7 [K20396]
LAMTOR1 (104995562): ragulator complex protein LAMTOR1 [K20397]
LAMTOR2 (104987381): ragulator complex protein LAMTOR2 [K20398]
LAMTOR4 (104987114): ragulator complex protein LAMTOR4 [K20399]
FNIP1 (105005549): folliculin-interacting protein 1 [K20400]
FNIP2 (104985758): folliculin-interacting protein 2 [K20401]
DEPTOR (104993113): DEP domain-containing mTOR-interacting protein [K20402]
TTI1 (104980460): TELO2-interacting protein 1 homolog [K20403]
DEPDC5 (104980170): SEA/GATOR complex protein SEA1/DEPDC5 [K20404]
NPRL2 (104997174): nitrogen permease regulator 2 [K20405]
NPRL3 (105001231): nitrogen permease regulator 3 [K20406]
MIOS (104988417): SEA/GATOR complex protein SEA4/MIOS [K20407]
WDR24 (104979666): SEA/GATOR complex protein SEA2/WDR24 [K20408]
WDR59 (104996474): SEA/GATOR complex protein SEA3/WDR59 [K20409]
MAPKAP1 (104991548): target of rapamycin complex 2 subunit MAPKAP1/AVO1 [K20410]
PRR5L (104982475): proline-rich protein 5 [K20411]
PRR5 (104986894): proline-rich protein 5 [K20411]
ULK1 (104997628): LOW QUALITY PROTEIN: serine/threonine-protein kinase ULK1 [K21357; EC 2.7.11.1]
CASTOR1 (104980228): cytosolic arginine sensor for mTORC1 subunit 1 [K23080]
104989283: cytosolic arginine sensor for mTORC1 subunit 2 [K23081]
CASTOR2 (104998891): cytosolic arginine sensor for mTORC1 subunit 2 [K23081]

This pathway is mTOR signaling pathway - Bison bison bison (American bison).
KEGG pathway bbis04150
Class: Environmental Information Processing > Signal transduction
